Organism: Oribacterium parvum ACB1. Proteins placed by automatic annotation (unreviewed entries).

Other members. Genes: HMPREF9625_00746 (G9WN13)

Pathway: S-adenosyl-L-methionine biosynthesis (amino-acid biosynthesis) in Oribacterium parvum ACB1.
